# Nutrient uptake > metal homeostasis > copper > regulation > bHLH-Ib-class iron/copper homeostasis regulator

Organism: Triticum turgidum
Source: MapMan bin assignment (PLAZA 5.0)

Genes assigned to this bin (10):
TRITD3Av1G270010, TRITD3Bv1G265060, TRITD2Bv1G240270, TRITD3Bv1G264820, TRITD7Av1G227110, TRITD3Av1G270040, TRITD3Bv1G264810, TRITD3Av1G270000, TRITD2Av1G276230, TRITD3Bv1G264910

Identifier: 25.4.3.1.3
Parent bin: Nutrient uptake > metal homeostasis > copper > regulation
